Organism: Mus musculus (translated from human by orthology)

Regulation collected from pathway and interaction resources:
- Akt3 (RAC-gamma serine/threonine-protein kinase) activates [this gene product] [PhosphoSite, SIGNOR, iPTMnet; PMID 25595898]
- Signalling regulators without a cited paper, each inhibits [this gene product]: Ephb2, Mapk1 [KEGG]
- Ctnnb1 (Catenin beta-1) induces transcription of [this gene product] [TFactS; PMID 15592430, 17283120]
- E2f4 (Transcription factor E2F4) regulates transcription of [this gene product] [HTRIdb; PMID 17531812]
- Myc (Myc proto-oncogene protein) induces transcription of [this gene product] [Pavlidis2021; PMID 26266831]
- Prdm4 (PR domain zinc finger protein 4) induces transcription of [this gene product] [GOA; PMID 23918801]
- Sirt1 (NAD-dependent protein deacetylase sirtuin-1) represses transcription of [this gene product] [TRRUST; PMID 20631301]
- Transcription factors without a cited paper, each regulates transcription of [this gene product]: Nanog [KEGG, ReMap, DoRothEA confidence D]
- Phosphorylation at Ser717 by Akt3 [SIGNOR; PMID 25595898]
- Phosphorylation at Ser720 by Akt3 [PhosphoSite, SIGNOR; PMID 25595898]
- Binding partners, no direction known: [this gene product] [HINT, HPRD; PMID 12005433]; Tollip [SPIKE; PMID 20936779]

Target: Tbx3
Identifier: P70324
Protein name: T-box transcription factor TBX3